Pyridoxal 5'-phosphate salvage in Paraburkholderia phenazinium

Class: Cofactor metabolism. Proteins placed by automatic annotation (unreviewed entries).

Sub-pathway: pyridoxal 5'-phosphate from pyridoxal
Step 1 of 1: pyridoxal kinase (EC 2.7.1.35). Genes: pdxY (SAMN05444165_3729, A0A1N6KJT9)
  pyridoxal + ATP = pyridoxal 5'-phosphate + ADP + H(+) [RHEA:10224]

Sub-pathway: pyridoxal 5'-phosphate from pyridoxine 5'-phosphate
Step 1 of 1: pyridoxal 5'-phosphate synthase (EC 1.4.3.5). Genes: pdxH (SAMN05444165_5709, A0A1N6L2N1)
  pyridoxine 5'-phosphate + O2 = pyridoxal 5'-phosphate + H2O2 [RHEA:15149]
  pyridoxamine 5'-phosphate + O2 + H2O = pyridoxal 5'-phosphate + H2O2 + NH4(+) [RHEA:15817]
